One subsystem of AGORA2 Fusobacterium nucleatum subsp animalis 11 3 2, a genome-scale metabolic model of Fusobacterium nucleatum subsp animalis 11 3 2, version 2.01: 31 reactions and 23 genes.

1. 3-deoxy-D-manno-octulosonic-acid 8-phosphate synthease, reversible, EC 2.5.1.55
   D-Arabinose 5-phosphate + H2O + Phosphoenolpyruvate <=> 3-Deoxy-D-manno-octulosonate 8-phosphate + phosphate  (cytosol)
   Genes: HMPREF0401_RS08305
   MetaNetX MNXR3176

2. 3-deoxy-manno-octulosonate-8-phosphatase, EC 3.1.3.45
   H2O + 3-Deoxy-D-manno-octulosonate 8-phosphate => 3-Deoxy-D-manno-2-octulosonate + phosphate  (cytosol)
   Genes: HMPREF0401_RS03465 or WP_008694106.1
   MetaNetX MNXR3175

3. 3-deoxy-manno-octulosonate cytidylyltransferase, EC 2.7.7.38
   CTP + 3-Deoxy-D-manno-2-octulosonate => CMP-3-deoxy-D-manno-octulosonate + Diphosphate  (cytosol)
   Genes: (WP_008691589.1 or HMPREF0401_RS11480) or (WP_008692735.1 or HMPREF0401_RS07800 or HMPREF0401_RS07880 or WP_008692717.1)
   MetaNetX MNXR69298

4. 3-deoxy-D-manno-octulosonic acid transferase, EC 2.4.99.13
   CMP-3-deoxy-D-manno-octulosonate + KDO-lipid IV(A) <=> CMP + H+ + KDO(2)-lipid IV(A)  (cytosol)
   MetaNetX MNXR3620

5. Endotoxin Synthesis (lauroyl transferase), EC 2.3.1.-
   Dodecanoyl-ACP (n-C12:0ACP) + KDO(2)-lipid IV(A) => acyl carrier protein + KDO(2)-lipid IV(A) with laurate  (cytosol)
   Genes: HMPREF0401_RS09300
   MetaNetX MNXR37169

6. Endotoxin Synthesis (myristoyl transferase), EC 2.3.1.-
   KDO(2)-lipid IV(A) with laurate + Myristoyl-ACP (n-C14:0ACP) => acyl carrier protein + KDO(2)-lipid (A)  (cytosol)
   MetaNetX MNXR26675

7. heptosyltransferase I (LPS core synthesis), EC 2.4.1.-
   ADP-L-glycero-D-manno-heptose + KDO(2)-lipid (A) => ADP + H+ + heptosyl-kdo2-lipidA  (cytosol)
   MetaNetX MNXR2941

8. heptosyltransferase II (LPS core synthesis), EC 2.4.1.-
   ADP-L-glycero-D-manno-heptose + heptosyl-kdo2-lipidA => ADP + H+ + heptosyl-heptosyl-kdo2-lipidA  (cytosol)
   Genes: HMPREF0401_RS11875 or HMPREF0401_RS11860
   MetaNetX MNXR2942

9. LPS heptose kinase I (LPS core synthesis), EC 2.7.1.166
   ATP + heptosyl-heptosyl-kdo2-lipidA => ADP + H+ + phospho-heptosyl-heptosyl-kdo2-lipidA  (cytosol)
   MetaNetX MNXR69227

10. heptosyltransferase III (LPS core synthesis), EC 2.4.1.-
   ADP-L-glycero-D-manno-heptose + phospho-heptosyl-heptosyl-kdo2-lipidA => ADP + H+ + heptosyl-phospho-heptosyl-heptosyl-kdo2-lipidA  (cytosol)
   MetaNetX MNXR83108

11. LPS heptose kinase II (LPS core synthesis), EC 2.7.1.167
   ATP + heptosyl-phospho-heptosyl-heptosyl-kdo2-lipidA => ADP + H+ + phospho-heptosyl-phospho-heptosyl-heptosyl-kdo2-lipidA  (cytosol)
   Genes: HMPREF0401_RS11865 or HMPREF0401_RS08255
   MetaNetX MNXR69228

12. 3-deoxy-D-manno-octulosonic acid transferase III (LPS core biosynthesis), EC 2.4.99.12
   CMP-3-deoxy-D-manno-octulosonate + phospho-heptosyl-phospho-heptosyl-heptosyl-kdo2-lipidA => CMP + H+ + kdo-phospho-heptosyl-phospho-heptosyl-heptosyl-kdo2-lipidA  (cytosol)
   MetaNetX MNXR69478

13. rhamnosyltransferase I (LPS core biosynthesis), EC 2.4.1.-
   dTDP-L-rhamnose + kdo-phospho-heptosyl-phospho-heptosyl-heptosyl-kdo2-lipidA => dTDP + H+ + inner core oligosaccharide lipid A (E coli)  (cytosol)
   MetaNetX MNXR94267

14. glucosyltransferase I (LPS core synthesis), EC 2.4.1.-
   inner core oligosaccharide lipid A (E coli) + UDPglucose => glucosyl-inner core oligosaccharide lipid A + H+ + UDP  (cytosol)
   MetaNetX MNXR94192

15. galactosyltransferase I (LPS core synthesis), EC 2.4.1.-
   glucosyl-inner core oligosaccharide lipid A + UDPglucose => galactosyl-glucosyl-inner core oligosaccharide lipid A + H+ + UDP  (cytosol)
   MetaNetX MNXR69104

16. glucosyltransferase II (LPS core synthesis), EC 2.4.1.-
   galactosyl-glucosyl-inner core oligosaccharide lipid A + UDPglucose => glucosyl-galactosyl-glucosyl-inner core oligosaccharide lipid A + H+ + UDP  (cytosol)
   MetaNetX MNXR69158

17. glucosyltransferase III (LPS core synthesis), EC 2.4.1.-
   glucosyl-galactosyl-glucosyl-inner core oligosaccharide lipid A + UDPglucose => glucosyl-glucosyl-galactosyl-glucosyl-inner core oligosaccharide lipid A + H+ + UDP  (cytosol)
   MetaNetX MNXR69159

18. heptosyltransferase IV (LPS core synthesis), EC 2.4.1.56
   ADP-L-glycero-D-manno-heptose + glucosyl-glucosyl-galactosyl-glucosyl-inner core oligosaccharide lipid A => ADP + core oligosaccharide lipid A + H+  (cytosol)
   MetaNetX MNXR83109

19. 3-deoxy-D-manno-octulosonic acid transferase, EC 2.4.99.12
   CMP-3-deoxy-D-manno-octulosonate + 2,3,23-Tetrakis(beta-hydroxymyristoyl)-D-glucosaminyl-1,6-beta-D-glucosamine 1,4-bisphosphate => CMP + H+ + KDO-lipid IV(A)  (cytosol)
   MetaNetX MNXR3619

20. 3-Deoxy-D-manno-octulosonate synthase, EC 4.1.2.23
   D-Arabinose + Pyruvate => 3-Deoxy-D-manno-2-octulosonate  (cytosol)
   MetaNetX MNXR7083

21. sedoheptulose 7-phosphate isomerase (reversible), EC 5.3.1.-
   Sedoheptulose 7-phosphate <=> D-Glycero-D-manno-heptose 7-phosphate  (cytosol)
   MetaNetX MNXR19002

22. D-glycero-D-manno-heptose 7-phosphate kinase, EC 2.7.1.167, 2.7.7.70
   ATP + D-Glycero-D-manno-heptose 7-phosphate => ADP + D-Glycero-D-manno-heptose 1,7-bisphosphate + H+  (cytosol)
   MetaNetX MNXR58824

23. D-glycero-D-manno-heptose 1,7-bisphosphate phosphatase, EC 3.1.3.82, 3.1.3.83
   D-Glycero-D-manno-heptose 1,7-bisphosphate + H2O => D-Glycero-D-manno-heptose 1-phosphate + phosphate  (cytosol)
   MetaNetX MNXR2786

24. D-glycero-D-manno-hepose 1-phosphate adenyltransferase, EC 2.7.1.167, 2.7.7.70
   ATP + D-Glycero-D-manno-heptose 1-phosphate + H+ => ADP-D-glycero-D-manno-heptose + Diphosphate  (cytosol)
   MetaNetX MNXR74523

25. ADP-D-glycero-D-manno-heptose epimerase, EC 5.1.3.20
   ADP-D-glycero-D-manno-heptose => ADP-L-glycero-D-manno-heptose  (cytosol)
   Genes: HMPREF0401_RS02030
   MetaNetX MNXR74422

26. dTDP-4-dehydrorhamnose reductase, reversible, EC 1.1.1.133
   dTDP-4-dehydro-6-deoxy-L-mannose(2-) + H+ + NADPH <=> dTDP-L-rhamnose + NADP+  (cytosol)
   Genes: HMPREF0401_RS02045 or HMPREF0401_RS02045
   MetaNetX MNXR69950

27. UDP-3-O-acetylglucosamine deacetylase, EC 3.5.1.108
   H2O + UDP-3-O-(3-hydroxytetradecanoyl)-N-acetylglucosamine => Acetate + UDP-3-O-(3-hydroxytetradecanoyl)-D-glucosamine  (cytosol)
   Genes: lpxC [WP_008691541.1] or HMPREF0401_RS11665
   MetaNetX MNXR56025

28. UDP-3-O-(3-hydroxymyristoyl)glucosamine acyltransferase, EC 2.3.1.191
   (R)-3-Hydroxytetradecanoyl-[acyl-carrier protein] + UDP-3-O-(3-hydroxytetradecanoyl)-D-glucosamine => acyl carrier protein + H+ + UDP-2,3-bis(3-hydroxytetradecanoyl)glucosamine  (cytosol)
   Genes: HMPREF0401_RS05540
   MetaNetX MNXR38093

29. Lipid A disaccaride synthase, EC 2.4.1.182
   2,3-Bis(3-hydroxytetradecanoyl)-beta-D-glucosaminyl 1-phosphate + UDP-2,3-bis(3-hydroxytetradecanoyl)glucosamine => H+ + Lipid A Disaccharide + UDP  (cytosol)
   Genes: lpxB [WP_008691544.1] or HMPREF0401_RS11645
   MetaNetX MNXR55674

30. Tetraacyldisaccharide 4kinase, EC 2.7.1.130
   ATP + Lipid A Disaccharide => ADP + H+ + 2,3,23-Tetrakis(beta-hydroxymyristoyl)-D-glucosaminyl-1,6-beta-D-glucosamine 1,4-bisphosphate  (cytosol)
   Genes: HMPREF0401_RS10965 or lpxK [WP_008691763.1]
   MetaNetX MNXR5010

31. UDP-sugar hydrolase, EC 3.6.1.45
   H2O + UDP-2,3-bis(3-hydroxytetradecanoyl)glucosamine => 2 H+ + 2,3-Bis(3-hydroxytetradecanoyl)-beta-D-glucosaminyl 1-phosphate + UMP  (cytosol)
   MetaNetX MNXR5314

Subsystem: Lipopolysaccharide biosynthesis